Purine nucleoside salvage in Psychromicrobium lacuslunae

Class: Purine metabolism. Proteins placed by automatic annotation (unreviewed entries).

Member: purine-nucleoside phosphorylase (EC 2.4.2.1). Genes: UM93_00825 (A0A0D4BWF1)
  a purine 2'-deoxy-D-ribonucleoside + phosphate = a purine nucleobase + 2-deoxy-alpha-D-ribose 1-phosphate [RHEA:36431]
